ABC transporters - Picosynechococcus sp. PCC 7002
KEGG pathway syp02010
Organism: Picosynechococcus sp. PCC 7002 (Prokaryotes > Bacteria > Cyanobacteriota > Picosynechococcus)
Derived from the reference map by orthology, which does not show that the pathway is active here.
Class: Environmental Information Processing > Membrane transport

The ATP-binding cassette (ABC) transporters form one of the largest known protein families, and are widespread in bacteria, archaea, and eukaryotes. They couple ATP hydrolysis to active transport of a wide variety of substrates such as ions, sugars, lipids, sterols, peptides, proteins, and drugs. The structure of a prokaryotic ABC transporter usually consists of three components; typically two integral membrane proteins each having six transmembrane segments, two peripheral proteins that bind and hydrolyze ATP, and a periplasmic (or lipoprotein) substrate-binding protein. Many of the genes for the three components form operons as in fact observed in many bacterial and archaeal genomes. On the other hand, in a typical eukaryotic ABC transporter, the membrane spanning protein and the ATP-binding protein are fused, forming a multi-domain protein with the membrane-spanning domain (MSD) and the nucleotide-binding domain (NBD).

Interactions and regulation (reference wiring, genes placed by orthology):
* Key: -> activation, -| inhibition, => induced expression, =| repressed expression, --- binding, -+- dissociation, ..> indirect effect, -/- lost interaction, ... state change.
* Sulfate/Thiosulfate is linked to the complex of cysA + cysW + cysT (relation type not given)
* Orthophosphate is linked to the complex of pstB + pstA + pstC + pstS/SYNPCC7002_A1364 [pstS] (relation type not given)
* Nitrate/Nitrite/Cyanate is linked to the complex of cynD/SYNPCC7002_G0014 [nrtC] + cynB/SYNPCC7002_G0016 [nrtB] + SYNPCC7002_A0860 [nrtA]/SYNPCC7002_G0015 [nrtA]/SYNPCC7002_A1171 [nrtA] (relation type not given)
* Orthophosphoric monoester is linked to the complex of phnC + phnE + phnD (relation type not given)
* Lipopolysaccharide is linked to the complex of SYNPCC7002_A0418 [wzt] + SYNPCC7002_A0421 [wzm] (relation type not given)
* Fe3+ is linked to the complex of SYNPCC7002_A0871 [afuC]/SYNPCC7002_G0115 [afuC] + SYNPCC7002_A1381 [afuB]/SYNPCC7002_G0114 [afuB] + sufA/SYNPCC7002_G0113 [afuA] (relation type not given)
* Molybdate is linked to the complex of modB + modA (relation type not given)
* Lipopolysaccharide is linked to the complex of SYNPCC7002_A0769 [lptB] + SYNPCC7002_A2427 [lptG]/SYNPCC7002_A1021 [lptG] (relation type not given)
* Maltose/Maltodextrin is linked to SYNPCC7002_A2039 [msmX]/SYNPCC7002_A2554 [msmX] (relation type not given)
* Galactose oligosaccharide/Cyclomaltodextrin/Maltodextrin is linked to SYNPCC7002_A2039 [msmX]/SYNPCC7002_A2554 [msmX] (relation type not given)
* L-Valine/L-Leucine/L-Isoleucine is linked to the complex of SYNPCC7002_A1995 [livF] + SYNPCC7002_A1996 [livG] + SYNPCC7002_A2098 [livM] + SYNPCC7002_A2099 [livH] + SYNPCC7002_A1837 [livK] (relation type not given)
* Melibiose/Raffinose/Isomaltotriose is linked to SYNPCC7002_A2039 [msmX]/SYNPCC7002_A2554 [msmX] (relation type not given)
* Mannitol/D-Sorbitol is linked to SYNPCC7002_A2039 [msmX]/SYNPCC7002_A2554 [msmX] (relation type not given)
* Glycine/L-Alanine/L-Glutamine is linked to the complex of livF + SYNPCC7002_A1436 [natA] + livH + braE + SYNPCC7002_A2201 [natB] (relation type not given)
* Urea is linked to the complex of SYNPCC7002_A1627 [urtE] + SYNPCC7002_A0395 [urtD] + SYNPCC7002_A0396 [urtC] + SYNPCC7002_A0397 [urtB] + livK (relation type not given)
* Sucrose/Maltose/alpha,alpha-Trehalose is linked to the complex of SYNPCC7002_A2038 [aglE] + SYNPCC7002_A2039 [msmX]/SYNPCC7002_A2554 [msmX] + SYNPCC7002_A2036 [aglG] + SYNPCC7002_A2037 [aglF] (relation type not given)
* Cellobiose is linked to SYNPCC7002_A2039 [msmX]/SYNPCC7002_A2554 [msmX] (relation type not given)
* Chitobiose is linked to the complex of lacG + SYNPCC7002_A0133 [chiF] + SYNPCC7002_A0500 [chiE] (relation type not given)
* alpha-1,5-L-Arabinobiose/alpha-1,5-L-Arabinotriose/alpha-1,5-L-Arabinotetraose is linked to SYNPCC7002_A2039 [msmX]/SYNPCC7002_A2554 [msmX] (relation type not given)
* Chitobiose is linked to SYNPCC7002_A2039 [msmX]/SYNPCC7002_A2554 [msmX] (relation type not given)
* Phospholipid is linked to the complex of SYNPCC7002_A2721 [mlaF] + SYNPCC7002_A1371 [mlaE]/SYNPCC7002_A2382 [mlaE] + SYNPCC7002_A2720 [mlaD] (relation type not given)
* Manganese is linked to the complex of SYNPCC7002_A1734 [mntA] + SYNPCC7002_A1733 [mntB] + SYNPCC7002_A1735 [mntC] (relation type not given)
* D-Glucose/D-Mannose is linked to SYNPCC7002_A2039 [msmX]/SYNPCC7002_A2554 [msmX] (relation type not given)
* Zinc cation is linked to the complex of SYNPCC7002_A2500 [znuC] + SYNPCC7002_A2499 [znuB] + zntC (relation type not given)
* Biotin is linked to bioY (relation type not given)
* Biotin is linked to the complex of SYNPCC7002_A2149 [ecfT] + SYNPCC7002_A0154 [ecfA1] + bioY + SYNPCC7002_A2728 [ecfA2] (relation type not given)

Genes:
* sbpA (SYNPCC7002_A0795): sulfate-binding protein [K23163]
* cysT (SYNPCC7002_A0797): sulfate ABC transporter, permease protein cysT [K02046]
* cysW (SYNPCC7002_A0798): sulfate ABC transporter, permease protein CysW [K02047]
* cysA (SYNPCC7002_A0799): Sulfate/thiosulfate import ATP-binding protein cysA [K02045; EC 7.3.2.3]
* SYNPCC7002_A0860: putative cyanate ABC transporter, substrate binding protein [K15576]
* SYNPCC7002_G0015: ABC-type nitrate/sulfonate/bicarbonate transport system, periplasmic component [K15576]
* SYNPCC7002_A1171: nitrate transport protein, NrtC like protein [K15576]
* cynB (SYNPCC7002_A0861): sulfonate/nitrate transport system permease protein [K15577]
* SYNPCC7002_G0016: ABC-type nitrate/sulfonate/bicarbonate transport system, permease [K15577]
* SYNPCC7002_G0014: ABC-type nitrate/sulfonate/bicarbonate transport system, ATP-binding protein [K15578; EC 7.3.2.4]
* cynD (SYNPCC7002_A0862): sulfonate/nitrate transport system ATP-binding protein [K15578; EC 7.3.2.4]
* modA (SYNPCC7002_A1370): molybdate ABC transporter, periplasmic molybdate-binding protein [K02020]
* modB (SYNPCC7002_A2088): molybdate ABC transporter, permease protein [K02018]
* sufA (SYNPCC7002_A2507): iron transport protein [K02012]
* SYNPCC7002_G0113: Bacterial extracellular solute-binding lipoprotein [K02012]
* SYNPCC7002_A1381: permease protein of iron(III) ABC transporter [K02011]
* SYNPCC7002_G0114: ABC transporter, permease protein [K02011]
* SYNPCC7002_A0871: ABC transporter [K02010; EC 7.2.2.7]
* SYNPCC7002_G0115: ABC transporter, ATP-binding protein [K02010; EC 7.2.2.7]
* SYNPCC7002_A2039: ABC transporter, ATP-binding subunit [K10112; EC 7.5.2.-]
* SYNPCC7002_A2554: ABC transporter domain protein [K10112; EC 7.5.2.-]
* SYNPCC7002_A2038: ABC transporter, periplasmic binding protein [K10232]
* SYNPCC7002_A2037: ABC transporter, permease subunit [K10233]
* SYNPCC7002_A2036: ABC transporter, ATPase subunit [K10234]
* SYNPCC7002_A0500: periplasmic solute-binding protein of ABC transporter [K17244]
* SYNPCC7002_A0133: ABC transporter, permease subunit [K17245]
* lacG (SYNPCC7002_A1255): lactose transport system permease protein LacG [K17246]
* SYNPCC7002_A2720: conserved hypothetical protein [K02067]
* SYNPCC7002_A1371: conserved hypothetical protein TIGR00056 [K02066]
* SYNPCC7002_A2382: ABC-type toluene export system, permease component [K02066]
* SYNPCC7002_A2721: ATP-binding protein of ABC transporter [K02065]
* SYNPCC7002_A1364: probable phosphate ABC transporter [K02040]
* pstS (SYNPCC7002_A2284): phosphate transport system substrate-binding protein [K02040]
* pstC (SYNPCC7002_A2285): phosphate ABC transporter, permease protein [K02037]
* pstA (SYNPCC7002_A2286): phosphate ABC transporter, permease protein [K02038]
* pstB (SYNPCC7002_A1895): Phosphate import ATP-binding protein [K02036; EC 7.3.2.1]
* phnD (SYNPCC7002_G0143): phosphonate-binding protein component PhnD [K02044]
* phnD (SYNPCC7002_A0336): ABC-type phosphate/phosphonate transport system periplasmic component [K02044]
* phnE (SYNPCC7002_A0759): probable phosphonate ABC transporter [K02042]
* phnE (SYNPCC7002_G0142): phosphonate ABC transporter, permease protein [K02042]
* phnC (SYNPCC7002_A0713): Phosphonates import ATP-binding protein phnC [K02041; EC 7.3.2.2]
* phnC (SYNPCC7002_G0141): phosphonate ABC transporter, ATP-binding protein [K02041; EC 7.3.2.2]
* SYNPCC7002_A1837: branched-chain amino acid ABC transporter periplasmic amino acid-binding protein [K01999]
* SYNPCC7002_A2099: permease protein of branched-chain amino acid ABC transporter [K01997]
* SYNPCC7002_A2098: permease protein of branched-chain amino acid ABC transporter [K01998]
* SYNPCC7002_A1996: ABC transporter family protein [K01995]
* SYNPCC7002_A1995: ABC transporter family protein [K01996]
* SYNPCC7002_A2201: ABC transporter amino acid-binding protein [K11954]
* braE (SYNPCC7002_A2091): high-affinity branched-chain amino acid transport protein [K11955]
* livH (SYNPCC7002_A2566): high-affinity branched-chain amino acid transport permease protein [K11956]
* SYNPCC7002_A1436: ABC-type branched-chain amino acid transport system, ATPase component [K11957]
* livF (SYNPCC7002_A2822): ATP-binding protein of ABC transporter (branched chain amino acids) [K11958]
* livK (SYNPCC7002_A0398): ABC transporter, branched-chain amino acid transport, periplasmic binding protein [K11959]
* SYNPCC7002_A0397: ABC transporter, branched-chain amino acid transport system, permease component [K11960]
* SYNPCC7002_A0396: ABC transporter, Branched-chain amino acid transport, permease protein [K11961]
* SYNPCC7002_A0395: ABC transporter, Branched-chain amino acid transport, ATP-binding protein [K11962]
* SYNPCC7002_A1627: ABC transporter, ATP-binding protein [K11963]
* SYNPCC7002_A1735: periplasmic solute binding protein family [K11601]
* SYNPCC7002_A1733: ABC 3 transport family protein [K11602]
* SYNPCC7002_A1734: ABC transporter family protein [K11603; EC 7.2.2.5]
* zntC (SYNPCC7002_A2501): Zinc ABC transporter, zinc-binding protein [K09815]
* SYNPCC7002_A2499: zinc ABC transport family protein [K09816]
* SYNPCC7002_A2500: ABC transporter [K09817; EC 7.2.2.20]
* bioY (SYNPCC7002_A0310): BioY protein [K03523]
* SYNPCC7002_A2149: putative cobalt transport protein [K16785]
* SYNPCC7002_A0154: ABC-type transport protein, ATP-binding protein [K16786; EC 7.-.-.-]
* SYNPCC7002_A2728: ABC transporter family protein [K16787; EC 7.-.-.-]
* SYNPCC7002_A0421: ABC-type transport protein [K09690]
* SYNPCC7002_A0418: ABC transporter, ATP-binding protein [K09691; EC 7.5.2.14]
* SYNPCC7002_A2427: permease, YjgP/YjgQ family protein [K11720]
* SYNPCC7002_A1021: putative permease, YjgP/YjgQ family superfamily [K11720]
* SYNPCC7002_A0769: ABC-type transport protein [K06861; EC 7.5.2.5]
* SYNPCC7002_A1505: ABC-type multidrug/protein/lipid transport system, ATPase component [K11085; EC 7.5.2.6]
* SYNPCC7002_A2789: ABC transporter family protein [K18889]
* SYNPCC7002_A0712: ABC-type transport protein [K18890]
* hlyB (SYNPCC7002_G0069): type I secretion system ATPase (ABC transporter) [K11004]
